MapMan bin: RNA biosynthesis > RNA polymerase II-dependent transcription > transcription initiation > TFIIh basal transcription factor complex > CAK kinase module > cyclin component
Species: Oryza sativa ssp. japonica
Database: MapMan bin assignment (PLAZA 5.0)
Identifier: 15.3.3.5.2.1
Parent bin: RNA biosynthesis > RNA polymerase II-dependent transcription > transcription initiation > TFIIh basal transcription factor complex > CAK kinase module

Genes assigned to this bin (1):
- LOC4334040 (cyclin-H1-1-like)
